amino acid metabolism > synthesis > aromatic aa > phenylalanine and tyrosine > chorismate mutase
Eucalyptus grandis, MapMan bin assignment (MapMan 3, Phytozome 201)

Identifier: 13.1.6.2.1
Parent bin: amino acid metabolism > synthesis > aromatic aa > phenylalanine and tyrosine

Genes assigned to this bin (1):
- LOC104421035 (chorismate mutase 2)
